# beta-Lactam resistance - Rhodococcus pseudokoreensis
KEGG pathway rpsk01501
Organism: Rhodococcus pseudokoreensis (Prokaryotes > Bacteria > Actinomycetota > Rhodococcus)
Derived from the reference map by orthology, which does not show that the pathway is active here.
Class: Human Diseases > Drug resistance: antimicrobial

## Interactions and regulation (reference wiring, genes placed by orthology)
  bla/JWS13_44310 [penP] inhibits beta-Lactam antibiotics.
  beta-Lactam antibiotics inhibits JWS13_40740 [ftsI].
  beta-Lactam antibiotics indirectly activates JWS13_21485 [oppA] group (JWS13_21485 [oppA], JWS13_21480 [oppB], JWS13_21475 [oppC], JWS13_21470 [oppF], JWS13_42770 [oppF]).
  beta-Lactam antibiotics activates JWS13_06295 [blaR1].
  JWS13_06295 [blaR1] inhibits JWS13_06290 [blaI].
  JWS13_06290 [blaI] represses expression of bla/JWS13_44310 [penP].
  JWS13_21485 [oppA] group indirectly activates JWS13_16115 [nagZ].
  JWS13_16115 [nagZ] indirectly inhibits JWS13_06290 [blaI].

## Genes
  JWS13_16115: glycoside hydrolase family 3 protein [K01207; EC 3.2.1.52]
  JWS13_21485: ABC transporter substrate-binding protein [K15580]
  JWS13_21480: ABC transporter permease [K15581]
  JWS13_21475: ABC transporter permease [K15582]
  JWS13_21470: ABC transporter ATP-binding protein [K10823]
  JWS13_42770: ABC transporter ATP-binding protein [K10823]
  JWS13_06295: M56 family metallopeptidase [K02172]
  JWS13_06290: BlaI/MecI/CopY family transcriptional regulator [K02171]
  bla (JWS13_44300): class A beta-lactamase [K17836; EC 3.5.2.6]
  JWS13_44310: serine hydrolase [K17836; EC 3.5.2.6]
  JWS13_40740: penicillin-binding protein 2 [K03587; EC 3.4.16.4]

## Modules complete in this genome
  beta-Lactam resistance, Bla system (M00627)
